Organism: Anopheles sinensis. Proteins placed by automatic annotation (unreviewed entries).

Sub-pathway: glutathione from L-cysteine and L-glutamate
Step 1 of 2: glutamate--cysteine ligase (EC 6.3.2.2). Genes: ASIC013273 (A0A084W531)
  L-cysteine + L-glutamate + ATP = gamma-L-glutamyl-L-cysteine + ADP + phosphate + H(+) [RHEA:13285]
Step 2 of 2: glutathione synthase (EC 6.3.2.3). Genes: ASIC009615 (A0A084VVP0)
  gamma-L-glutamyl-L-cysteine + glycine + ATP = glutathione + ADP + phosphate + H(+) [RHEA:13557]

Not placed at a step:
Other members. Genes: ASIC004969 (A0A084VIK9)

Pathway: glutathione biosynthesis (sulfur metabolism) in Anopheles sinensis.
